DUMP biosynthesis in Mycolicibacterium holsaticum

Class: Pyrimidine metabolism. Proteins placed by automatic annotation (unreviewed entries).

Sub-pathway: dUMP from dCTP
Step 1 of 1: dCTP deaminase (dUMP-forming) (EC 3.5.4.30). Genes: dcd (BHQ17_14380, A0A1E3RTB4)
  dCTP + 2 H2O = dUMP + NH4(+) + diphosphate [RHEA:19205]

Sub-pathway: dUMP from dCTP (dUTP route)
Step 2 of 2: dUTP diphosphatase (EC 3.6.1.23). Genes: dut (BHQ17_18620, A0A1E3RE60)
  dUTP + H2O = dUMP + diphosphate + H(+) [RHEA:10248]
